Organism: Tsukamurella asaccharolytica. Proteins placed by automatic annotation (unreviewed entries).

Sub-pathway: heme O from protoheme
Step 1 of 1: heme o synthase (EC 2.5.1.141). Genes: ctaB (FK529_16420, A0A5C5R6I8)
  heme b + (2E,6E)-farnesyl diphosphate + H2O = Fe(II)-heme o + diphosphate [RHEA:28070]

Pathway: heme O biosynthesis (porphyrin-containing compound metabolism) in Tsukamurella asaccharolytica.
